Organism: Marchantia polymorpha
Source: MapMan bin assignment (MapMan store resource 538)

Genes assigned to this bin (18):
mapoly0091s0010 mapoly0182s0009 mapoly0115s0036 mapoly0111s0014 mapoly0001s0191 mapoly0075s0079 mapoly0021s0082 mapoly0040s0071 mapoly0025s0012 mapoly0002s0234 mapoly0075s0052 mapoly0075s0053 mapoly0062s0086 mapoly0037s0014 mapoly0049s0019 mapoly0001s0331 mapoly0023s0157 mapoly0134s0014

MapMan bin: Solute transport > primary active transport > ABC superfamily > ABC1 family > subfamily ABCB transporter
Identifier: 24.1.3.1.1
Parent bin: Solute transport > primary active transport > ABC superfamily > ABC1 family
